Organism: Photobacterium gaetbulicola Gung47. Proteins placed by automatic annotation (unreviewed entries).

Other members. Genes: efp (H744_2c0080, A0A0C5WKP6)

Pathway: polypeptide chain elongation (protein biosynthesis) in Photobacterium gaetbulicola Gung47.
